Organism: Mus musculus (translated from human by orthology)
Modification: phosphorylation
Evidence: text mining, prediction, high-throughput screens or automatic expansion of pathway diagrams; not curated as such by hand; the effect may be indirect

Proteins and sites reported downstream:
Nfatc4: Tyr234 [PhosphoNetworks]

Upstream protein: Ephb1
Protein name: Ephrin type-B receptor 1